Pathway: Tyrosine metabolism - Thermococcus indicus
KEGG pathway tic00350
Organism: Thermococcus indicus (Prokaryotes > Archaea > Methanobacteriota > Thermococcus)
Derived from the reference map by orthology, which does not show that the pathway is active here.
Class: Metabolism > Amino acid metabolism

[Reactions]
- L-Tyrosine <=> 3-(4-Hydroxyphenyl)pyruvate. L-Tyrosine + 2-Oxoglutarate <=> 3-(4-Hydroxyphenyl)pyruvate + L-Glutamate (R00734, EC 2.6.1.1, 2.6.1.9). Catalysed by aspartate aminotransferase: FH039_10410; histidinol-phosphate aminotransferase: FH039_07790.
- L-Tyrosine => Tyramine. L-Tyrosine <=> Tyramine + CO2 (R00736, EC 4.1.1.25). Catalysed by tyrosine decarboxylase / aspartate 1-decarboxylase: mfnA (FH039_01070).
